Lipopolysaccharide biosynthesis in Legionella donaldsonii

Class: Bacterial outer membrane biogenesis. Proteins placed by automatic annotation (unreviewed entries).

Member: 3-deoxy-8-phosphooctulonate synthase (EC 2.5.1.55). Genes: kdsA (NCTC13292_01299, A0A378J2K7)
  D-arabinose 5-phosphate + phosphoenolpyruvate + H2O = 3-deoxy-alpha-D-manno-2-octulosonate-8-phosphate + phosphate [RHEA:14053]
